Organism: Palleronia sediminis. Proteins placed by automatic annotation (unreviewed entries).

Sub-pathway: UDP-N-acetyl-alpha-D-glucosamine from N-acetyl-alpha-D-glucosamine 1-phosphate
Step 1 of 1: UDP-N-acetylglucosamine diphosphorylase (EC 2.7.7.23); glucosamine-1-phosphate N-acetyltransferase (EC 2.3.1.157). Genes: glmU (E2L08_01965, A0A4R6AQE3)
  N-acetyl-alpha-D-glucosamine 1-phosphate + UTP + H(+) = UDP-N-acetyl-alpha-D-glucosamine + diphosphate [RHEA:13509]
  alpha-D-glucosamine 1-phosphate + acetyl-CoA = N-acetyl-alpha-D-glucosamine 1-phosphate + CoA + H(+) [RHEA:13725]

Pathway: UDP-N-acetyl-alpha-D-glucosamine biosynthesis (nucleotide-sugar biosynthesis) in Palleronia sediminis.
